Organism: Solanum lycopersicum
Source: MapMan bin assignment (MapMan store resource 539)

Genes assigned to this bin (9):
LOC101263409, Solyc02g082490, LOC101261739, LOC101252501, LOC101257944, LOC101266726, Solyc12g010450, LOC101264330, LOC101244964

MapMan bin: RNA biosynthesis > transcriptional regulation > phosphatase-type transcription factor (DBP)
Identifier: 15.5.35
Parent bin: RNA biosynthesis > transcriptional regulation
